Organism: Quercus lobata
Source: MapMan bin assignment (PLAZA 5.0)

Subunit 1 (1):
QL06p052095

Subunit 2 (1):
NRPB2

MapMan bin: RNA biosynthesis > DNA-dependent RNA polymerase (Pol) complexes > Pol II catalytic components
Identifier: 15.1.2
Parent bin: RNA biosynthesis > DNA-dependent RNA polymerase (Pol) complexes
Child terms with annotated genes: RNA biosynthesis > DNA-dependent RNA polymerase (Pol) complexes > Pol II catalytic components > subunit 1 (1); RNA biosynthesis > DNA-dependent RNA polymerase (Pol) complexes > Pol II catalytic components > subunit 2 (1)
